A KEGG organism pathway
Organism: Oncorhynchus mykiss (rainbow trout) (Eukaryotes > Animals > Fishes > other Teleostei)
Derived from the reference map by orthology, which does not show that the pathway is active here.

Genes:
  110502301: insulin-degrading enzyme isoform X1 [K01408; EC 3.4.24.56]
  ide (110526671): insulin-degrading enzyme isoform X1 [K01408; EC 3.4.24.56]
  tnr5 (100305279): tumor necrosis factor receptor superfamily member 5 [K05152]
  110532760: tumor necrosis factor receptor superfamily member 14 isoform X2 [K05152]
  110532762: tumor necrosis factor receptor superfamily member 14 isoform X1 [K05152]
  110532763: tumor necrosis factor receptor superfamily member 14 [K05152]
  110532768: tumor necrosis factor receptor superfamily member 14 isoform X1 [K05152]
  110532769: tumor necrosis factor receptor superfamily member 14 isoform X1 [K05152]
  110532774: tumor necrosis factor receptor superfamily member 14 [K05152]
  100653451: nectin-1 isoform X1 [K06081]
  110507254: nectin-1-like [K06081]
  nectin1a (110514932): nectin-1-like isoform X2 [K06081]
  118936465: nectin-3-like [K06081]
  118943990: nectin-1-like isoform X1 [K06081]
  118944713: nectin-1-like [K06081]
  itga5 (110492096): integrin alpha-5 [K06484]
  110493946: integrin alpha-5 [K06484]
  110528502: integrin alpha-5 [K06484]
  110532566: integrin alpha-5 [K06484]
  110486231: integrin beta-3 [K06493]
  110491676: integrin beta-3 isoform X2 [K06493]
  110538161: integrin beta-3 [K06493]
  si:ch73-22o12.1 (110485821): poliovirus receptor isoform X1 [K06531]
  110488365: poliovirus receptor isoform X2 [K06531]
  pvrl2l (110496212): poliovirus receptor isoform X1 [K06531]
  110512638: poliovirus receptor isoform X1 [K06531]
  igf2r (110522220): cation-independent mannose-6-phosphate receptor [K06564]
  110529599: cation-independent mannose-6-phosphate receptor isoform X1 [K06564]

Name of this pathway: Virion - Herpesvirus - Oncorhynchus mykiss (rainbow trout)
KEGG pathway omy03266
Class: Genetic Information Processing > Information processing in viruses
